KDO(2)-lipid A biosynthesis in Cobetia crustatorum

Class: Glycolipid biosynthesis. Proteins placed by automatic annotation (unreviewed entries).

Sub-pathway: KDO(2)-lipid A from CMP-3-deoxy-D-manno-octulosonate and lipid IV(A)
Step 3 of 4: Kdo2-lipid IVA acyltransferase (EC 2.3.1.241). Genes: lpxL (FQP86_11960, A0A558HJA4)
  an alpha-Kdo-(2->4)-alpha-Kdo-(2->6)-lipid IVA + a fatty acyl-[ACP] = an alpha-Kdo-(2->4)-alpha-Kdo-(2->6)-(acyl)-lipid IVA + holo-[ACP] [RHEA:69396]

Not placed at a step:
Other members. Genes: acpP (FQP86_01380, A0A558HXD3)
